MapMan bin: Protein biosynthesis > aminoacyl-tRNA synthetase activities > glutamate-tRNA ligase
Species: Oryza sativa Kitaake
Database: MapMan bin assignment (PLAZA 5.0)
Identifier: 17.2.7
Parent bin: Protein biosynthesis > aminoacyl-tRNA synthetase activities

Genes assigned to this bin (3):
- OsKitaake10g073500
- OsKitaake01g121900
- OsKitaake02g016700
